Target: Pfkp
Organism: Mus musculus (translated from human by orthology)
Evidence: text mining, prediction, high-throughput screens or automatic expansion of pathway diagrams; not curated as such by hand
Identifier: Q9WUA3
Protein name: ATP-dependent 6-phosphofructokinase, platelet type

Text-mined or predicted regulation:
Egf (Pro-epidermal growth factor) acts on Pfkp [BEL-Large-Corpus, REACH; PMID 17081983, 29038421]
F2 (Prothrombin) acts on Pfkp [REACH; PMID 29677490]
Slc2a1 (Solute carrier family 2, facilitated glucose transporter member 1) acts on Pfkp [REACH; PMID 29677490]
Epas1 (Endothelial PAS domain-containing protein 1) regulates transcription of Pfkp [PAZAR, DoRothEA confidence D; PMID 20061373]
Esr1 (Estrogen receptor) regulates transcription of Pfkp [HTRIdb, PAZAR, DoRothEA confidence D; PMID 18414489]
Thrb (Thyroid hormone receptor beta) induces transcription of Pfkp [GEREDB; PMID 16862226]
Transcription factors without a cited paper, each regulates transcription of Pfkp: Cebpa, Ctcf, E2f1, E2f4, Foxa1, Gata2, Gata3, Hnf4a, Mitf, Prdm14, Sox2, Stat1, Tfap2c [PAZAR, DoRothEA confidence D]; E2f6, Kdm5b, Klf6, Klf9, Myc, Mycn, Mynn, Neurod1, Nfatc1, Pax8, Snai2, Stat5a, Thap1, Zfp644, Znf750 [ReMap, DoRothEA confidence D]; Egr1 [JASPAR, PAZAR, DoRothEA confidence C]; Ets1, Znf263 [PAZAR, ReMap, DoRothEA confidence B]; Fos [HOCOMOCO, PAZAR, DoRothEA confidence C]; Runx1 [HOCOMOCO, JASPAR, PAZAR, DoRothEA confidence C]; Sp3 [RegNetwork, TRED, DoRothEA confidence D]; Zeb1 [HOCOMOCO, ReMap, DoRothEA confidence C]